Nitrate reduction (assimilation) in Novosphingobium aromaticivorans DSM 12444

Class: Nitrogen metabolism. Proteins placed by automatic annotation (unreviewed entries).

Other members. Genes: Saro_2968 (Q2G420)
